Organism: Setaria viridis

Inferred computationally, by protein orthology, from the curated rice pathway; names of forms and residue numbers follow that pathway's proteins.

Steps:

Step 1: Aspartate aminotransferase
Reaction: L-Glu + OA => L-Asp + 2OG
Takes place in: cytosol
Enzyme or catalyst: aspartate transaminase, L-aspartate:2-oxoglutarate transaminase activity (EC 2.6.1.1)
Where:
  L-Glu = L-glutamate(1-)
  OA = oxaloacetate(2-)
  L-Asp = L-aspartate(1-)
  2OG = 2-oxoglutarate(2-)
  aspartate transaminase = any of LOC117852372, LOC117841403, LOC117856971, LOC117853026
Follows, from another pathway: Asparaginase
Leads on, in another pathway, to: Formation of L-Asn catalyzed by asparagine synthase

Genes (4): LOC117841403, LOC117852372, LOC117853026, LOC117856971

These steps make up the pathway: Aspartate biosynthesis I
Plant Reactome R-SVI-1119281; GO: L-aspartate biosynthetic process (GO:0006532)

Parent pathway: Amino acid biosynthesis